One subsystem of EMBL GEMs Thiothrix nivea DSM 5205, a genome-scale metabolic model of Thiothrix nivea DSM 5205: 91 reactions and 29 genes.
The model file names no subsystems; reactions are grouped by the subsystem or pathway that their identifiers have in BiGG, VMH, KEGG or MetaCyc, so a group may be only a fragment of its pathway.

1. 1,2 diacylglycerol transport via flipping (periplasm to cytoplasm, n-C12:0)
   1,2-Diacyl-sn-glycerol (didodecanoyl, n-C12:0) [periplasm] => 1,2-Diacyl-sn-glycerol (didodecanoyl, n-C12:0) [cytosol]

2. 2-Acyl-sn-glycero-3-phosphoethanolamine (n-C12:0) transporter via facilitated diffusion (periplasm)
   2-Acyl-sn-glycero-3-phosphoethanolamine (n-C12:0) [periplasm] => 2-Acyl-sn-glycero-3-phosphoethanolamine (n-C12:0) [cytosol]

3. 2-Acyl-sn-glycero-3-phosphoethanolamine (n-C14:0) transporter via facilitated diffusion (periplasm)
   2-Acyl-sn-glycero-3-phosphoethanolamine (n-C14:0) [periplasm] => 2-Acyl-sn-glycero-3-phosphoethanolamine (n-C14:0) [cytosol]

4. 2-Acyl-sn-glycero-3-phosphoethanolamine (n-C14:1) transporter via facilitated diffusion (periplasm)
   2-Acyl-sn-glycero-3-phosphoethanolamine (n-C14:1) [periplasm] => 2-Acyl-sn-glycero-3-phosphoethanolamine (n-C14:1) [cytosol]

5. 2-Acyl-sn-glycero-3-phosphoethanolamine (n-C16:1) transporter via facilitated diffusion (periplasm)
   2-Acyl-sn-glycero-3-phosphoethanolamine (n-C16:1) [periplasm] => 2-Acyl-sn-glycero-3-phosphoethanolamine (n-C16:1) [cytosol]

6. 2-Acyl-sn-glycero-3-phosphoethanolamine (n-C18:1) transporter via facilitated diffusion (periplasm)
   2-Acyl-sn-glycero-3-phosphoethanolamine (n-C18:1) [periplasm] => 2-Acyl-sn-glycero-3-phosphoethanolamine (n-C18:1) [cytosol]

7. D Glycerate 2 phosphate phosphate antiporter periplasm
   Phosphate [cytosol] + D-Glycerate 2-phosphate [periplasm] => D-Glycerate 2-phosphate [cytosol] + Phosphate [periplasm]

8. H+/Isovalerate symport (periplasm)
   H+ [periplasm] + 3-Methylbutanoic acid [periplasm] => H+ [cytosol] + 3-Methylbutanoic acid [cytosol]
   Genes: WP_002708898.1 or WP_081485866.1

9. Na+/Isovalerate symport (periplasm)
   Sodium [periplasm] + 3-Methylbutanoic acid [periplasm] => Sodium [cytosol] + 3-Methylbutanoic acid [cytosol]
   Genes: WP_002708898.1 or WP_081485866.1

10. 3 Phospho D glycerate phosphate antiporter periplasm
   Phosphate [cytosol] + 3-Phospho-D-glycerate [periplasm] => 3-Phospho-D-glycerate [cytosol] + Phosphate [periplasm]

11. 4 hydroxyphenylacetate transport in via proton symport periplasm
   H+ [periplasm] + 4-Hydroxyphenylacetate [periplasm] => H+ [cytosol] + 4-Hydroxyphenylacetate [cytosol]
   Genes: WP_002709417.1

12. 4-hydroxy-L-threonine transport
   H+ [periplasm] + 4-Hydroxy-L-threonine [periplasm] <=> 4-Hydroxy-L-threonine [cytosol] + H+ [cytosol]

13. Cisaconitate transport periplasm
   Cis-Aconitate [periplasm] => Cis-Aconitate [cytosol]

14. Acetate reversible transport via proton symport (periplasm)
   Acetate [periplasm] + H+ [periplasm] <=> Acetate [cytosol] + H+ [cytosol]
   Genes: WP_002708898.1 or WP_081485866.1

15. Na+/Acetate symport (periplasm)
   Acetate [periplasm] + Sodium [periplasm] <=> Acetate [cytosol] + Sodium [cytosol]
   Genes: WP_002708898.1 or WP_081485866.1

16. D-alanyl-D-alanine (DalaDala) transport via ABC system (periplasm)
   ATP [cytosol] + H2O [cytosol] + D-Alanyl-D-alanine [periplasm] => ADP [cytosol] + D-Alanyl-D-alanine [cytosol] + H+ [cytosol] + Phosphate [cytosol]

17. L-aspartate transport in via proton symport (periplasm)
   L-Aspartate [periplasm] + H+ [periplasm] => L-Aspartate [cytosol] + H+ [cytosol]
   Genes: WP_081485730.1

18. Butyrate transport via proton symport, reversible (periplasm)
   Butyrate (n-C4:0) [periplasm] + H+ [periplasm] <=> Butyrate (n-C4:0) [cytosol] + H+ [cytosol]
   Genes: WP_002708898.1 or WP_081485866.1

19. Butyrate transport via sodium symport (periplasm)
   Butyrate (n-C4:0) [periplasm] + Sodium [periplasm] => Butyrate (n-C4:0) [cytosol] + Sodium [cytosol]
   Genes: WP_002708898.1 or WP_081485866.1

20. Catechol transport via diffusion   periplasm
   Catechol [periplasm] <=> Catechol [cytosol]

21. Choline transport via proton symport (periplasm)
   Choline [periplasm] + H+ [periplasm] => Choline [cytosol] + H+ [cytosol]
   Genes: WP_002707741.1

22. CO2 transporter via diffusion (periplasm)
   CO2 [periplasm] <=> CO2 [cytosol]
   Genes: none (spontaneous)

23. Copper transport via ABC system (periplasm), EC 3.6.3.4
   ATP [cytosol] + H2O [cytosol] + Cu2+ [periplasm] => ADP [cytosol] + Cu2+ [cytosol] + H+ [cytosol] + Phosphate [cytosol]
   Genes: WP_002707543.1 and WP_002707561.1 and WP_002708645.1

24. Cytidine transport in via proton symport (periplasm)
   Cytidine [periplasm] + H+ [periplasm] <=> Cytidine [cytosol] + H+ [cytosol]

25. D-alanine transport in via proton symport (periplasm)
   D-Alanine [periplasm] + H+ [periplasm] => D-Alanine [cytosol] + H+ [cytosol]

26. Deoxy D ribose transport via proton symport periplasm
   H+ [periplasm] + Deoxyribose [periplasm] <=> H+ [cytosol] + Deoxyribose [cytosol]

27. Ethanol reversible transport via diffusion (periplasm)
   Ethanol [periplasm] <=> Ethanol [cytosol]
   Genes: none (spontaneous)

28. Iron (II) transport via ABC system (GTP) (periplasm)
   GTP [cytosol] + H2O [cytosol] + Fe2+ [periplasm] => Fe2+ [cytosol] + GDP [cytosol] + H+ [cytosol] + Phosphate [cytosol]
   Genes: WP_002709441.1

29. Iron (III) transport via ABC system (GTP) (periplasm)
   GTP [cytosol] + H2O [cytosol] + Fe3+ [periplasm] => Fe3+ [cytosol] + GDP [cytosol] + H+ [cytosol] + Phosphate [cytosol]
   Genes: WP_002709441.1

30. Enterochelin transport2 via ABC system periplasm
   ATP [cytosol] + Enterochelin [cytosol] + H2O [cytosol] => ADP [cytosol] + H+ [cytosol] + Phosphate [cytosol] + Enterochelin [periplasm]
   Genes: WP_002710494.1

31. Formamide transport
   Formamide [cytosol] <=> Formamide [periplasm]

32. Fructose transport via PEP:Pyr PTS (f6p generating) (periplasm)
   Phosphoenolpyruvate [cytosol] + D-Fructose [periplasm] => D-Fructose 6-phosphate [cytosol] + Pyruvate [cytosol]

33. Pyruvate reversible transport via proton symport (periplasm)
   H+ [periplasm] + Pyruvate [periplasm] <=> H+ [cytosol] + Pyruvate [cytosol]
   Genes: WP_002708898.1 or WP_081485866.1

34. L-glutamate transport via proton symport, reversible (periplasm)
   L-Glutamate [periplasm] + H+ [periplasm] <=> L-Glutamate [cytosol] + H+ [cytosol]
   Genes: WP_081485730.1

35. Sn-Glycerol 3-phosphate transport via ABC system (periplasm), EC 3.6.3.20
   ATP [cytosol] + H2O [cytosol] + Glycerol 3-phosphate [periplasm] => ADP [cytosol] + Glycerol 3-phosphate [cytosol] + H+ [cytosol] + Phosphate [cytosol]

36. Glycerol transport via channel (periplasm)
   Glycerol [cytosol] <=> Glycerol [periplasm]
   Genes: none (spontaneous)

37. Glutathione export via ABC system (cytoplasm to periplasm)
   ATP [cytosol] + Reduced glutathione [cytosol] + H2O [cytosol] => ADP [cytosol] + H+ [cytosol] + Phosphate [cytosol] + Reduced glutathione [periplasm]
   Genes: WP_002708436.1

38. H2O transport via diffusion (periplasm)
   H2O [periplasm] <=> H2O [cytosol]
   Genes: none (spontaneous)

39. Hydrogen transport diffusion (periplasm)
   H2 [periplasm] <=> H2 [cytosol]
   Genes: none (spontaneous)

40. ICITt kt
   H+ [periplasm] + Isocitrate [periplasm] <=> H+ [cytosol] + Isocitrate [cytosol]

41. KDO(2)-lipid IV A transport via ABC system (periplasm)
   ATP [cytosol] + H2O [cytosol] + KDO(2)-lipid IV(A) [cytosol] => ADP [cytosol] + H+ [cytosol] + Phosphate [cytosol] + KDO(2)-lipid IV(A) [periplasm]
   Genes: WP_002710075.1 or WP_002710494.1

42. Methanol reversible transport via diffusion (periplasm)
   Methanol [periplasm] <=> Methanol [cytosol]
   Genes: none (spontaneous)

43. Ammonium transport out via K+ antiport (periplasm)
   Potassium [cytosol] + Ammonium [periplasm] => Ammonium [cytosol] + Potassium [periplasm]
   Genes: WP_002710001.1

44. Oxaloacetate transport via proton symport 2 H  periplasm
   2 H+ [periplasm] + Oxaloacetate [periplasm] => 2 H+ [cytosol] + Oxaloacetate [cytosol]

45. Phosphatidate transport via ABC system (n-C12:0, periplasm)
   ATP [cytosol] + H2O [cytosol] + 1,2-didodecanoyl-sn-glycerol 3-phosphate [cytosol] => ADP [cytosol] + H+ [cytosol] + Phosphate [cytosol] + 1,2-didodecanoyl-sn-glycerol 3-phosphate [periplasm]
   Genes: WP_002710075.1 or WP_002710494.1

46. Phosphatidate transport via ABC system (n-C14:0, periplasm)
   ATP [cytosol] + H2O [cytosol] + 1,2-ditetradecanoyl-sn-glycerol 3-phosphate [cytosol] => ADP [cytosol] + H+ [cytosol] + Phosphate [cytosol] + 1,2-ditetradecanoyl-sn-glycerol 3-phosphate [periplasm]
   Genes: WP_002710075.1 or WP_002710494.1

47. Phosphatidate transport via ABC system (n-C14:1, periplasm)
   ATP [cytosol] + H2O [cytosol] + 1,2-ditetradec-7-enoyl-sn-glycerol 3-phosphate [cytosol] => ADP [cytosol] + H+ [cytosol] + Phosphate [cytosol] + 1,2-ditetradec-7-enoyl-sn-glycerol 3-phosphate [periplasm]
   Genes: WP_002710075.1 or WP_002710494.1

48. Phosphatidate transport via ABC system (n-C16:0, periplasm)
   ATP [cytosol] + H2O [cytosol] + 1,2-dihexadecanoyl-sn-glycerol 3-phosphate [cytosol] => ADP [cytosol] + H+ [cytosol] + Phosphate [cytosol] + 1,2-dihexadecanoyl-sn-glycerol 3-phosphate [periplasm]
   Genes: WP_002710075.1 or WP_002710494.1

49. Phosphatidate transport via ABC system (n-C16:1, periplasm)
   ATP [cytosol] + H2O [cytosol] + 1,2-dihexadec-9-enoyl-sn-glycerol 3-phosphate [cytosol] => ADP [cytosol] + H+ [cytosol] + Phosphate [cytosol] + 1,2-dihexadec-9-enoyl-sn-glycerol 3-phosphate [periplasm]
   Genes: WP_002710075.1 or WP_002710494.1

50. Phosphatidate transport via ABC system (n-C18:0, periplasm)
   ATP [cytosol] + H2O [cytosol] + 1,2-dioctadecanoyl-sn-glycerol 3-phosphate [cytosol] => ADP [cytosol] + H+ [cytosol] + Phosphate [cytosol] + 1,2-dioctadecanoyl-sn-glycerol 3-phosphate [periplasm]
   Genes: WP_002710075.1 or WP_002710494.1

51. Phosphatidate transport via ABC system (n-C18:1, periplasm)
   ATP [cytosol] + H2O [cytosol] + 1,2-dioctadec-11-enoyl-sn-glycerol 3-phosphate [cytosol] => ADP [cytosol] + H+ [cytosol] + Phosphate [cytosol] + 1,2-dioctadec-11-enoyl-sn-glycerol 3-phosphate [periplasm]
   Genes: WP_002710075.1 or WP_002710494.1

52. Phenylacetic acid transport via sodium symport MSF
   Sodium [periplasm] + Phenylacetic acid [periplasm] <=> Sodium [cytosol] + Phenylacetic acid [cytosol]

53. Phosphatidylethanolamine transport via ABC system (n-C12:0, periplasm)
   ATP [cytosol] + H2O [cytosol] + Phosphatidylethanolamine (didodecanoyl, n-C12:0) [cytosol] => ADP [cytosol] + H+ [cytosol] + Phosphate [cytosol] + Phosphatidylethanolamine (didodecanoyl, n-C12:0) [periplasm]
   Genes: WP_002710075.1 or WP_002710494.1

54. Phosphatidylethanolamine transport via ABC system (n-C14:0, periplasm)
   ATP [cytosol] + H2O [cytosol] + Phosphatidylethanolamine (ditetradecanoyl, n-C14:0) [cytosol] => ADP [cytosol] + H+ [cytosol] + Phosphate [cytosol] + Phosphatidylethanolamine (ditetradecanoyl, n-C14:0) [periplasm]
   Genes: WP_002710075.1 or WP_002710494.1

55. Phosphatidylethanolamine transport via ABC system (n-C14:1, periplasm)
   ATP [cytosol] + H2O [cytosol] + Phosphatidylethanolamine (ditetradec-7-enoyl, n-C14:1) [cytosol] => ADP [cytosol] + H+ [cytosol] + Phosphate [cytosol] + Phosphatidylethanolamine (ditetradec-7-enoyl, n-C14:1) [periplasm]
   Genes: WP_002710075.1 or WP_002710494.1

56. Phosphatidylethanolamine transport via ABC system (n-C16:0, periplasm)
   ATP [cytosol] + H2O [cytosol] + Phosphatidylethanolamine (dihexadecanoyl, n-C16:0) [cytosol] => ADP [cytosol] + H+ [cytosol] + Phosphate [cytosol] + Phosphatidylethanolamine (dihexadecanoyl, n-C16:0) [periplasm]
   Genes: WP_002710075.1 or WP_002710494.1

57. Phosphatidylethanolamine transport via ABC system (n-C16:1, periplasm)
   ATP [cytosol] + H2O [cytosol] + Phosphatidylethanolamine (dihexadec-9enoyl, n-C16:1) [cytosol] => ADP [cytosol] + H+ [cytosol] + Phosphate [cytosol] + Phosphatidylethanolamine (dihexadec-9enoyl, n-C16:1) [periplasm]
   Genes: WP_002710075.1 or WP_002710494.1

58. Phosphatidylethanolamine transport via ABC system (n-C18:0, periplasm)
   ATP [cytosol] + H2O [cytosol] + Phosphatidylethanolamine (dioctadecanoyl, n-C18:0) [cytosol] => ADP [cytosol] + H+ [cytosol] + Phosphate [cytosol] + Phosphatidylethanolamine (dioctadecanoyl, n-C18:0) [periplasm]
   Genes: WP_002710075.1 or WP_002710494.1

59. Phosphatidylethanolamine transport via ABC system (n-C18:1, periplasm)
   ATP [cytosol] + H2O [cytosol] + Phosphatidylethanolamine (dioctadec-11-enoyl, n-C18:1) [cytosol] => ADP [cytosol] + H+ [cytosol] + Phosphate [cytosol] + Phosphatidylethanolamine (dioctadec-11-enoyl, n-C18:1) [periplasm]
   Genes: WP_002710075.1 or WP_002710494.1

60. Phosphatidylglycerol transport via ABC system (n-C12:0, periplasm)
   ATP [cytosol] + H2O [cytosol] + Phosphatidylglycerol (didodecanoyl, n-C12:0) [cytosol] => ADP [cytosol] + H+ [cytosol] + Phosphate [cytosol] + Phosphatidylglycerol (didodecanoyl, n-C12:0) [periplasm]
   Genes: WP_002710075.1 or WP_002710494.1

61. Phosphatidylglycerol transport via ABC system (n-C14:0, periplasm)
   ATP [cytosol] + H2O [cytosol] + Phosphatidylglycerol (ditetradecanoyl, n-C14:0) [cytosol] => ADP [cytosol] + H+ [cytosol] + Phosphate [cytosol] + Phosphatidylglycerol (ditetradecanoyl, n-C14:0) [periplasm]
   Genes: WP_002710075.1 or WP_002710494.1

62. Phosphatidylglycerol transport via ABC system (n-C14:1, periplasm)
   ATP [cytosol] + H2O [cytosol] + Phosphatidylglycerol (ditetradec-7-enoyl, n-C14:1) [cytosol] => ADP [cytosol] + H+ [cytosol] + Phosphate [cytosol] + Phosphatidylglycerol (ditetradec-7-enoyl, n-C14:1) [periplasm]
   Genes: WP_002710075.1 or WP_002710494.1

63. Phosphatidylglycerol transport via ABC system (n-C16:0, periplasm)
   ATP [cytosol] + H2O [cytosol] + Phosphatidylglycerol (dihexadecanoyl, n-C16:0) [cytosol] => ADP [cytosol] + H+ [cytosol] + Phosphate [cytosol] + Phosphatidylglycerol (dihexadecanoyl, n-C16:0) [periplasm]
   Genes: WP_002710075.1 or WP_002710494.1

64. Phosphatidylglycerol transport via ABC system (n-C16:1, periplasm)
   ATP [cytosol] + H2O [cytosol] + Phosphatidylglycerol (dihexadec-9-enoyl, n-C16:1) [cytosol] => ADP [cytosol] + H+ [cytosol] + Phosphate [cytosol] + Phosphatidylglycerol (dihexadec-9-enoyl, n-C16:1) [periplasm]
   Genes: WP_002710075.1 or WP_002710494.1

65. Phosphatidylglycerol transport via ABC system (n-C18:0, periplasm)
   ATP [cytosol] + H2O [cytosol] + Phosphatidylglycerol (dioctadecanoyl, n-C18:0) [cytosol] => ADP [cytosol] + H+ [cytosol] + Phosphate [cytosol] + Phosphatidylglycerol (dioctadecanoyl, n-C18:0) [periplasm]
   Genes: WP_002710075.1 or WP_002710494.1

66. Phosphatidylglycerol transport via ABC system (n-C18:1, periplasm)
   ATP [cytosol] + H2O [cytosol] + Phosphatidylglycerol (dioctadec-11-enoyl, n-C18:1) [cytosol] => ADP [cytosol] + H+ [cytosol] + Phosphate [cytosol] + Phosphatidylglycerol (dioctadec-11-enoyl, n-C18:1) [periplasm]
   Genes: WP_002710075.1 or WP_002710494.1

67. Phosphatidylglycerophosphate transport via ABC system (n-C12:0, periplasm)
   ATP [cytosol] + H2O [cytosol] + Phosphatidylglycerophosphate (didodecanoyl, n-C12:0) [cytosol] => ADP [cytosol] + H+ [cytosol] + Phosphate [cytosol] + Phosphatidylglycerophosphate (didodecanoyl, n-C12:0) [periplasm]
   Genes: WP_002710075.1 or WP_002710494.1

68. Phosphatidylglycerophosphate transport via ABC system (n-C14:0, periplasm)
   ATP [cytosol] + H2O [cytosol] + Phosphatidylglycerophosphate (ditetradecanoyl, n-C14:0) [cytosol] => ADP [cytosol] + H+ [cytosol] + Phosphate [cytosol] + Phosphatidylglycerophosphate (ditetradecanoyl, n-C14:0) [periplasm]
   Genes: WP_002710075.1 or WP_002710494.1

69. Phosphatidylglycerophosphate transport via ABC system (n-C14:1, periplasm)
   ATP [cytosol] + H2O [cytosol] + Phosphatidylglycerophosphate (ditetradec-7-enoyl, n-C14:1) [cytosol] => ADP [cytosol] + H+ [cytosol] + Phosphate [cytosol] + Phosphatidylglycerophosphate (ditetradec-7-enoyl, n-C14:1) [periplasm]
   Genes: WP_002710075.1 or WP_002710494.1

70. Phosphatidylglycerophosphate transport via ABC system (n-C16:0, periplasm)
   ATP [cytosol] + H2O [cytosol] + Phosphatidylglycerophosphate (dihexadecanoyl, n-C16:0) [cytosol] => ADP [cytosol] + H+ [cytosol] + Phosphate [cytosol] + Phosphatidylglycerophosphate (dihexadecanoyl, n-C16:0) [periplasm]
   Genes: WP_002710075.1 or WP_002710494.1

71. Phosphatidylglycerophosphate transport via ABC system (n-C16:1, periplasm)
   ATP [cytosol] + H2O [cytosol] + Phosphatidylglycerophosphate (dihexadec-9-enoyl, n-C16:1) [cytosol] => ADP [cytosol] + H+ [cytosol] + Phosphate [cytosol] + Phosphatidylglycerophosphate (dihexadec-9-enoyl, n-C16:1) [periplasm]
   Genes: WP_002710075.1 or WP_002710494.1

72. Phosphatidylglycerophosphate transport via ABC system (n-C18:0, periplasm)
   ATP [cytosol] + H2O [cytosol] + Phosphatidylglycerophosphate (dioctadecanoyl, n-C18:0) [cytosol] => ADP [cytosol] + H+ [cytosol] + Phosphate [cytosol] + Phosphatidylglycerophosphate (dioctadecanoyl, n-C18:0) [periplasm]
   Genes: WP_002710075.1 or WP_002710494.1

73. Phosphatidylglycerophosphate transport via ABC system (n-C18:1, periplasm)
   ATP [cytosol] + H2O [cytosol] + Phosphatidylglycerophosphate (dioctadec-11-enoyl, n-C18:1) [cytosol] => ADP [cytosol] + H+ [cytosol] + Phosphate [cytosol] + Phosphatidylglycerophosphate (dioctadec-11-enoyl, n-C18:1) [periplasm]
   Genes: WP_002710075.1 or WP_002710494.1

74. Inorganic diphosphatase (one proton translocation) (periplasm), EC 3.6.1.1
   H2O [cytosol] + Diphosphate [cytosol] => 2 Phosphate [cytosol] + H+ [periplasm]
   Genes: WP_002709561.1

75. H+/Propionate symporter (periplasm)
   H+ [periplasm] + Propionate (n-C3:0) [periplasm] => H+ [cytosol] + Propionate (n-C3:0) [cytosol]
   Genes: WP_002708898.1 or WP_081485866.1

76. Na+/Propionate symporter (periplasm)
   Sodium [periplasm] + Propionate (n-C3:0) [periplasm] => Sodium [cytosol] + Propionate (n-C3:0) [cytosol]
   Genes: WP_002708898.1 or WP_081485866.1

77. Propanol transport in via proton symport (periplasm)
   H+ [periplasm] + 1-Propanol [periplasm] => H+ [cytosol] + 1-Propanol [cytosol]

78. 3-phenylpropionate transport via proton symport, reversible (periplasm)
   H+ [periplasm] + Phenylpropanoate [periplasm] <=> H+ [cytosol] + Phenylpropanoate [cytosol]
   Genes: WP_002709834.1

79. L-Prolinylglycine (Pro-Gly) transport via ABC system (periplasm)
   ATP [cytosol] + H2O [cytosol] + L-Prolinylglycine [periplasm] => ADP [cytosol] + H+ [cytosol] + Phosphate [cytosol] + L-Prolinylglycine [cytosol]

80. Putrescine transport via ABC system (periplasm), EC 3.6.3.31
   ATP [cytosol] + H2O [cytosol] + Putrescine [periplasm] => ADP [cytosol] + H+ [cytosol] + Phosphate [cytosol] + Putrescine [cytosol]
   Genes: WP_002707079.1 and WP_002707080.1 and WP_002707081.1 and WP_002710191.1

81. Pyruvate transport via sodium symport
   Sodium [periplasm] + Pyruvate [periplasm] => Sodium [cytosol] + Pyruvate [cytosol]
   Genes: WP_002708898.1 or WP_081485866.1

82. Salmochelin S4 transport via ABC system periplasm
   ATP [cytosol] + H2O [cytosol] + Salmochelin-S4 [cytosol] => ADP [cytosol] + H+ [cytosol] + Phosphate [cytosol] + Salmochelin-S4 [periplasm]
   Genes: WP_002710494.1

83. Spermidine transport via ABC system (periplasm), EC 3.6.3.31
   ATP [cytosol] + H2O [cytosol] + Spermidine [periplasm] => ADP [cytosol] + H+ [cytosol] + Phosphate [cytosol] + Spermidine [cytosol]
   Genes: WP_002707079.1 and WP_002707080.1 and WP_002707081.1 and WP_002710191.1

84. D Tartrate facilitated transport periplasm
   D-tartrate [periplasm] <=> D-tartrate [cytosol]

85. L-xylulose transport in via proton symport (periplasm)
   H+ [periplasm] + L-Xylulose [periplasm] => H+ [cytosol] + L-Xylulose [cytosol]
   Genes: WP_002708911.1 and WP_002708912.1 and WP_002708913.1

86. D-arabinose transport via ABC system (periplasm)
   ATP [cytosol] + H2O [cytosol] + D Arabinose [periplasm] => ADP [cytosol] + H+ [cytosol] + Phosphate [cytosol] + D Arabinose [cytosol]

87. D-arabinose transport via proton antiport (periplasm)
   H+ [periplasm] + D Arabinose [cytosol] => H+ [cytosol] + D Arabinose [periplasm]

88. Indole transport via proton symport, irreversible (periplasm)
   H+ [cytosol] + Indole [cytosol] => H+ [periplasm] + Indole [periplasm]
   Genes: WP_002706822.1 or WP_002707062.1 or (WP_002707062.1 and WP_002710575.1) or (WP_002710371.1 and WP_002710574.1) or (WP_002708602.1 and WP_002710371.1 and WP_002710574.1) or (WP_002708602.1 and WP_002710371.1 and WP_002710575.1)

89. Indole transport via proton symport, reversible (periplasm)
   H+ [periplasm] + Indole [periplasm] <=> H+ [cytosol] + Indole [cytosol]

90. Melibiose transport in via symport (periplasm)
   H+ [periplasm] + Melibiose [periplasm] => H+ [cytosol] + Melibiose [cytosol]
   Genes: WP_002707202.1

91. Melibiose transport in via antiport (periplasm)
   Melibiose [cytosol] + H+ [periplasm] => H+ [cytosol] + Melibiose [periplasm]

Subsystem: Transport, Inner Membrane